A KEGG organism pathway
Organism: Leifsonia sp. PS1209 (Prokaryotes > Bacteria > Actinomycetota > Leifsonia)
The steps and any description are KEGG's general ones. This genome's genes are matched to them by orthology.
Only part of this genome's gene assignments is listed here.

[Reaction sequence 1 (genes listed for only part of it)]
1) D-Glucose 1-phosphate => ADP-glucose. ATP + D-Glucose 1-phosphate <=> Diphosphate + ADP-glucose (R00948, EC 2.7.7.27). Catalysed by glucose-1-phosphate adenylyltransferase: HF024_10250.
2) ADP-glucose => Amylose. Reaction R02421.
3) Amylose <=> Starch (R02110, EC 2.4.1.18). Catalysed by 1,4-alpha-glucan branching enzyme: glgB (HF024_08645).
4) Starch => Maltodextrin. Starch + n H2O <=> (n+1) Maltodextrin (R11261, EC 3.2.1.68). Catalysed by isoamylase: glgX (HF024_02495).
5) Maltodextrin <=> 1-alpha-D-[(1->4)-alpha-D-Glucosyl](n-1)-alpha-D-glucopyranoside (R01824, EC 5.4.99.15). Catalysed by (1->4)-alpha-D-glucan 1-alpha-D-glucosylmutase: treY (HF024_02505).
6) 1-alpha-D-[(1->4)-alpha-D-Glucosyl](n-1)-alpha-D-glucopyranoside => alpha,alpha-Trehalose. 1-alpha-D-[(1->4)-alpha-D-Glucosyl](n-1)-alpha-D-glucopyranoside + H2O <=> alpha,alpha-Trehalose + Maltodextrin (R11256, EC 3.2.1.141). Catalysed by maltooligosyltrehalose trehalohydrolase: treZ (HF024_02500).

[Further reactions]
  D-Glucose 1-phosphate => UDP-glucose. UTP + D-Glucose 1-phosphate <=> Diphosphate + UDP-glucose (R00289, EC 2.7.7.9). Catalysed by UTP--glucose-1-phosphate uridylyltransferase: galU (HF024_13255), galU (HF024_17690).
  Starch => D-Glucose 1-phosphate. Starch + Orthophosphate <=> Amylose + D-Glucose 1-phosphate (R02111, EC 2.4.1.1). Catalysed by glycogen debranching enzyme: glgX (HF024_08665).
  D-Glucose 1-phosphate <=> D-Glucose 6-phosphate (R08639, EC 5.4.2.2). Catalysed by phosphoglucomutase: HF024_01530.
  D-Glucose => D-Glucose 6-phosphate. ATP + D-Glucose <=> ADP + D-Glucose 6-phosphate (R00299, EC 2.7.1.2). Catalysed by glucokinase: HF024_00685.
  D-Glucose 6-phosphate <=> D-Fructose 6-phosphate (R00771, EC 5.3.1.9). Catalysed by glucose-6-phosphate isomerase: HF024_10350.
  UDP-glucose + D-Glucose 6-phosphate => alpha,alpha'-Trehalose 6-phosphate. UDP-glucose + alpha-D-Glucose 6-phosphate <=> UDP + alpha,alpha'-Trehalose 6-phosphate (R02737, EC 2.4.1.15). Catalysed by trehalose 6-phosphate synthase: otsA (HF024_08005).
  alpha,alpha'-Trehalose 6-phosphate => alpha,alpha-Trehalose. alpha,alpha'-Trehalose 6-phosphate + H2O <=> alpha,alpha-Trehalose + Orthophosphate (R02778, EC 3.1.3.12). Catalysed by trehalose 6-phosphate phosphatase: otsB (HF024_08010).
  D-Glucose 1-phosphate + ADP-glucose => alpha-Maltose 1-phosphate. ADP-glucose + D-Glucose 1-phosphate <=> ADP + alpha-Maltose 1-phosphate (R11530, EC 2.4.1.342). Catalysed by alpha-maltose-1-phosphate synthase: glgA (HF024_10245).
  Cellobiose => D-Glucose. Cellobiose + H2O <=> 2 D-Glucose (R00306, EC 3.2.1.21). Catalysed by beta-glucosidase: HF024_17880; beta-glucosidase: HF024_01475, HF024_03160.
  6-Phospho-beta-D-glucosyl-(1,4)-D-glucose => D-Glucose 6-phosphate + D-Glucose. 6-Phospho-beta-D-glucosyl-(1,4)-D-glucose + H2O <=> D-Glucose + D-Glucose 6-phosphate (R00839, EC 3.2.1.86). Catalysed by 6-phospho-beta-glucosidase: HF024_06450.
  Cellodextrin => Cellobiose + D-Glucose. Cellodextrin + (n-2) H2O <=> (n-2) D-Glucose + Cellobiose (R02887, EC 3.2.1.21). Catalysed by beta-glucosidase: HF024_17880; beta-glucosidase: HF024_01475, HF024_03160.
  Starch <=> Dextrin + Maltose (R02112, EC 3.2.1.1). Catalysed by maltose alpha-D-glucosyltransferase / alpha-amylase: treS (HF024_10220).
  Maltose <=> alpha,alpha-Trehalose (R01557, EC 5.4.99.16). Catalysed by maltose alpha-D-glucosyltransferase / alpha-amylase: treS.
  Maltose => alpha-Maltose 1-phosphate. ATP + Maltose <=> ADP + alpha-Maltose 1-phosphate (R09945, EC 2.7.1.175). Catalysed by maltokinase: HF024_13760.
  Maltodextrin => Maltose. Maltodextrin + H2O <=> Maltose (R11262, EC 3.2.1.1). Catalysed by maltose alpha-D-glucosyltransferase / alpha-amylase: treS.
  D-Fructose => D-Fructose 6-phosphate. ATP + D-Fructose <=> ADP + D-Fructose 6-phosphate (R00760, EC 2.7.1.4). Catalysed by fructokinase: HF024_16105.
  beta-D-Glucoside => D-Glucose. beta-D-Glucoside + H2O <=> D-Glucose + ROH (R03527, EC 3.2.1.21). Catalysed by beta-glucosidase: HF024_17880; beta-glucosidase: HF024_01475, HF024_03160.

The pathway described above: Starch and sucrose metabolism - Leifsonia sp. PS1209
KEGG pathway leif00500
Class: Metabolism > Carbohydrate metabolism
